Organism: Brassica napus
Source: MapMan bin assignment (PLAZA 5.0)

Genes assigned to this bin (2):
- A03p39180
- C03p47540

MapMan bin: Vesicle trafficking > post-Golgi trafficking > clathrin coated vesicle (CCV) machinery > AP-5 cargo adaptor complex > large subunit zeta (AP5Z)
Identifier: 22.3.1.6.1
Parent bin: Vesicle trafficking > post-Golgi trafficking > clathrin coated vesicle (CCV) machinery > AP-5 cargo adaptor complex
